Organism: Lupinus albus
Source: MapMan bin assignment (PLAZA 5.0)

Receptor protein (2):
Lalb_Chr14g0368241, Lalb_Chr22g0355641

Transducer (2):
Lalb_Chr03g0029931, Lalb_Chr22g0356941

Modulator (14):
Lalb_Chr01g0010701, Lalb_Chr02g0150991, Lalb_Chr02g0154571, Lalb_Chr07g0180151, Lalb_Chr07g0180691, Lalb_Chr08g0231951, Lalb_Chr11g0075001, Lalb_Chr12g0199121, Lalb_Chr12g0199651, Lalb_Chr13g0299891, Lalb_Chr13g0300461, Lalb_Chr17g0345121, Lalb_Chr18g0050971, Lalb_Chr21g0312851

Transducer (1):
Lalb_Chr16g0380621

Transducer (1):
Lalb_Chr14g0371341

MapMan bin: Phytohormone action > strigolactone > perception and signal transduction
Identifier: 11.9.2
Parent bin: Phytohormone action > strigolactone
Child terms with annotated genes: Phytohormone action > strigolactone > perception and signal transduction > receptor protein (D14) (2); Phytohormone action > strigolactone > perception and signal transduction > signal transducer (MAX2) (2); Phytohormone action > strigolactone > perception and signal transduction > signal modulator (SMXL) (14); Phytohormone action > strigolactone > perception and signal transduction > signal transducer (KUF1) (1); Phytohormone action > strigolactone > perception and signal transduction > signal transducer (DLK2) (1)
